GDP-alpha-D-mannose biosynthesis in Acinetobacter wuhouensis

Class: Nucleotide-sugar biosynthesis. Proteins placed by automatic annotation (unreviewed entries).

Sub-pathway: GDP-alpha-D-mannose from alpha-D-mannose 1-phosphate (GTP route)
Step 1 of 1: mannose-1-phosphate guanylyltransferase (EC 2.7.7.13). Genes: EXU28_02040 (A0A4Q7APF6)
  alpha-D-mannose 1-phosphate + GTP + H(+) = GDP-alpha-D-mannose + diphosphate [RHEA:15229]
